A KEGG organism pathway
Organism: Ralstonia pickettii DTP0602 (Prokaryotes > Bacteria > Betaproteobacteria > Ralstonia)
The steps and any description are KEGG's general ones. This genome's genes are matched to them by orthology.

Reaction sequence 1 (genes listed for only part of it):
1. trans-Cinnamate => cis-3-(3-Carboxyethenyl)-3,5-cyclohexadiene-1,2-diol. trans-Cinnamate + Oxygen + NADH + H+ <=> cis-3-(3-Carboxyethenyl)-3,5-cyclohexadiene-1,2-diol + NAD+ (R06783, EC 1.14.12.19). Catalysed by 3-phenylpropionate/trans-cinnamate dioxygenase ferredoxin reductase component: N234_12820, N234_24835; 3-phenylpropionate/trans-cinnamate dioxygenase ferredoxin component: N234_30475, N234_24840.
2. cis-3-(3-Carboxyethenyl)-3,5-cyclohexadiene-1,2-diol => trans-2,3-Dihydroxycinnamate. Reaction R06785. No gene is listed for this step.
3. From the substrate of step 1: trans-Cinnamate => trans-3-Hydroxycinnamate. Reaction R06781. No gene is listed for this step.
4. trans-3-Hydroxycinnamate => trans-2,3-Dihydroxycinnamate. trans-3-Hydroxycinnamate + Oxygen + NADH + H+ <=> trans-2,3-Dihydroxycinnamate + H2O + NAD+ (R06787, EC 1.14.13.127). Catalysed by 3-(3-hydroxy-phenyl)propionate hydroxylase: N234_30845, N234_34290, N234_23045, N234_29540, N234_30015.
5. trans-2,3-Dihydroxycinnamate => 2-Hydroxy-6-ketononatrienedioate. trans-2,3-Dihydroxycinnamate + Oxygen <=> 2-Hydroxy-6-ketononatrienedioate (R06788, EC 1.13.11.16). Catalysed by 2,3-dihydroxyphenylpropionate 1,2-dioxygenase: mhpB (N234_34800), mhpB (N234_23040), N234_36990.
6. 2-Hydroxy-6-ketononatrienedioate => 2-Hydroxy-2,4-pentadienoate. 2-Hydroxy-6-ketononatrienedioate + H2O <=> 2-Hydroxy-2,4-pentadienoate + Fumarate (R06789, EC 3.7.1.14). Catalysed by 2-hydroxy-6-oxonona-2,4-dienedioate hydrolase: N234_23050, N234_34820.
7. 2-Hydroxy-2,4-pentadienoate => 4-Hydroxy-2-oxopentanoate. 2-Hydroxy-2,4-pentadienoate + H2O <=> 4-Hydroxy-2-oxopentanoate (R02601, EC 4.2.1.80). Catalysed by 2-keto-4-pentenoate hydratase: N234_29175, N234_34805, N234_23035.
8. 4-Hydroxy-2-oxopentanoate => Acetaldehyde. Acetaldehyde + Pyruvate <=> 4-Hydroxy-2-oxopentanoate (R00750, EC 4.1.3.39). Catalysed by 4-hydroxy 2-oxovalerate aldolase: N234_12195, N234_08170, N234_23020, N234_29155, N234_34815.
9. Acetaldehyde <=> Acetyl-CoA. Acetaldehyde + CoA + NAD+ <=> Acetyl-CoA + NADH + H+ (R00228, EC 1.2.1.10). Catalysed by acetaldehyde dehydrogenase: N234_12200, N234_08165, N234_23025, N234_29160, N234_34810.

Reaction sequence 2 (genes listed for only part of it):
1. Phenylacetic acid => Phenylacetyl-CoA. ATP + Phenylacetic acid + CoA <=> AMP + Diphosphate + Phenylacetyl-CoA (R02539, EC 6.2.1.30). Catalysed by phenylacetate-CoA ligase: N234_31235, N234_18660.
2. Phenylacetyl-CoA => 2-(1,2-Epoxy-1,2-dihydrophenyl)acetyl-CoA. Phenylacetyl-CoA + Oxygen + NADPH + H+ <=> 2-(1,2-Epoxy-1,2-dihydrophenyl)acetyl-CoA + H2O + NADP+ (R09838, EC 1.14.13.149). Catalysed by ring-1,2-phenylacetyl-CoA epoxidase subunit PaaA: paaA (N234_31265), paaA (N234_19690); ring-1,2-phenylacetyl-CoA epoxidase subunit PaaB: N234_31260, N234_19695; ring-1,2-phenylacetyl-CoA epoxidase subunit PaaC: N234_31255, N234_19700; ring-1,2-phenylacetyl-CoA epoxidase subunit PaaD: N234_31250, N234_19705; ring-1,2-phenylacetyl-CoA epoxidase subunit PaaE: N234_31245, N234_19710.
3. 2-(1,2-Epoxy-1,2-dihydrophenyl)acetyl-CoA <=> 2-Oxepin-2(3H)-ylideneacetyl-CoA (R09837, EC 5.3.3.18). Catalysed by 2-(1,2-epoxy-1,2-dihydrophenyl)acetyl-CoA isomerase: N234_18650, N234_12005, N234_09295, N234_05980, N234_20060, N234_13135, N234_24390.
4. 2-Oxepin-2(3H)-ylideneacetyl-CoA => 3-Oxo-5,6-dehydrosuberyl-CoA semialdehyde. Reaction R09836. No gene is listed for this step.
5. 3-Oxo-5,6-dehydrosuberyl-CoA semialdehyde => 3-Oxo-5,6-dehydrosuberyl-CoA. Reaction R09820. No gene is listed for this step.
6. 3-Oxo-5,6-dehydrosuberyl-CoA => 5-Carboxy-2-pentenoyl-CoA. 3-Oxo-5,6-dehydrosuberyl-CoA + CoA <=> 5-Carboxy-2-pentenoyl-CoA + Acetyl-CoA (R09839, EC 2.3.1.223). Catalysed by 2-(1,2-epoxy-1,2-dihydrophenyl)acetyl-CoA isomerase: N234_18650, N234_12005, N234_09295, N234_05980, N234_20060, N234_13135, N234_24390.
7. 5-Carboxy-2-pentenoyl-CoA => (3S)-3-Hydroxyadipyl-CoA. 5-Carboxy-2-pentenoyl-CoA + H2O <=> (3S)-3-Hydroxyadipyl-CoA (R06942, EC 4.2.1.17). Catalysed by enoyl-CoA hydratase: N234_18640.
8. (3S)-3-Hydroxyadipyl-CoA => 3-Oxoadipyl-CoA. (3S)-3-Hydroxyadipyl-CoA + NAD+ <=> 3-Oxoadipyl-CoA + NADH + H+ (R06941, EC 1.1.1.157). Catalysed by 3-hydroxybutyryl-CoA dehydrogenase: N234_05185, N234_09625, N234_09630, N234_09690, N234_01275, N234_06065, N234_06070, N234_29890.
9. 3-Oxoadipyl-CoA => Succinyl-CoA. Reaction R00829. No gene is listed for this step.

Further reactions:
* 3-(2,3-Dihydroxyphenyl)propanoate => 2-Hydroxy-6-oxonona-2,4-diene-1,9-dioate. 3-(2,3-Dihydroxyphenyl)propanoate + Oxygen <=> 2-Hydroxy-6-oxonona-2,4-diene-1,9-dioate (R04376, EC 1.13.11.16). Catalysed by 2,3-dihydroxyphenylpropionate 1,2-dioxygenase: mhpB, N234_36990.
* 2-Hydroxy-6-oxonona-2,4-diene-1,9-dioate => Succinate + 2-Hydroxy-2,4-pentadienoate. 2-Hydroxy-2,4-pentadienoate + Succinate <=> 2-Hydroxy-6-oxonona-2,4-diene-1,9-dioate + H2O (R02603, EC 3.7.1.14). Catalysed by 2-hydroxy-6-oxonona-2,4-dienedioate hydrolase: N234_23050, N234_34820.
* 3-(3-Hydroxyphenyl)propanoic acid => 3-(2,3-Dihydroxyphenyl)propanoate. 3-(3-Hydroxyphenyl)propanoic acid + Oxygen + NADH + H+ <=> 3-(2,3-Dihydroxyphenyl)propanoate + H2O + NAD+ (R06786, EC 1.14.13.127). Catalysed by 3-(3-hydroxy-phenyl)propionate hydroxylase: N234_30845, N234_34290, N234_23045, N234_29540, N234_30015.
* Phenylpropanoate => cis-3-(Carboxy-ethyl)-3,5-cyclo-hexadiene-1,2-diol. Phenylpropanoate + Oxygen + NADH + H+ <=> cis-3-(Carboxy-ethyl)-3,5-cyclo-hexadiene-1,2-diol + NAD+ (R06782, EC 1.14.12.19). Catalysed by 3-phenylpropionate/trans-cinnamate dioxygenase ferredoxin reductase component: N234_12820, N234_24835; 3-phenylpropionate/trans-cinnamate dioxygenase ferredoxin component: N234_30475, N234_24840.
* Phenylacetyl-CoA => Phenylacetic acid. Phenylacetyl-CoA + H2O <=> Phenylacetic acid + CoA (R09840, EC 3.1.2.-). Catalysed by acyl-CoA thioesterase: N234_18655.
* Phenyllactate <=> Phenylpyruvate. Phenyllactate + NAD+ <=> Phenylpyruvate + NADH + H+ (R01370, EC 1.1.1.237). Catalysed by hydroxycarboxylate dehydrogenase B: N234_10685.
* Phenylpyruvate <=> L-Phenylalanine. L-Phenylalanine + 2-Oxoglutarate <=> Phenylpyruvate + L-Glutamate (R00694, EC 2.6.1.1, 2.6.1.57, 2.6.1.9). Catalysed by aspartate aminotransferase: N234_09030, N234_29050, N234_29325, N234_29385; histidinol-phosphate aminotransferase: N234_04010, N234_19170; aromatic-amino-acid transaminase: N234_26435, N234_05415.
* D-Phenylalanine => Phenylpyruvate. D-Phenylalanine + H2O + Quinone <=> Phenylpyruvate + Ammonia + Hydroquinone (R01374, EC 1.4.5.1). Catalysed by D-amino-acid dehydrogenase: N234_26345, N234_03925, N234_04130, N234_22525, N234_07510, N234_36635, N234_25620.
* Phenylpyruvate => 2-Hydroxyphenylacetate. Phenylpyruvate + Oxygen <=> 2-Hydroxyphenylacetate + CO2 (R01372, EC 1.13.11.27). Catalysed by 4-hydroxyphenylpyruvate dioxygenase: N234_26445, N234_30990.
* D-Phenylalanine <=> Phenylpyruvate. D-Phenylalanine + 2-Oxoglutarate <=> Phenylpyruvate + D-Glutamate (R01582, EC 2.6.1.21). Catalysed by D-alanine transaminase: N234_14370.
* 2-Phenylacetamide => Phenylacetic acid. 2-Phenylacetamide + H2O <=> Phenylacetic acid + Ammonia (R02540, EC 3.5.1.4). Catalysed by amidase: N234_31040, N234_23990, N234_33045, N234_07380, N234_34760, N234_19030, N234_37335, N234_10860.
* L-Phenylalanine => 2-Phenylacetamide. L-Phenylalanine + Oxygen <=> 2-Phenylacetamide + CO2 (R00698, EC 1.11.1.21). Catalysed by catalase-peroxidase: N234_15660.
* Phenethylamine <=> Phenylacetaldehyde. Phenethylamine + Oxygen + H2O <=> Phenylacetaldehyde + Ammonia + Hydrogen peroxide (R02613, EC 1.4.3.4). Catalysed by monoamine oxidase: N234_34470, N234_34540.
* L-Phenylalanine => L-Tyrosine. Tetrahydrobiopterin + L-Phenylalanine + Oxygen <=> Dihydrobiopterin + L-Tyrosine + H2O (R01795, EC 1.14.16.1). Catalysed by phenylalanine-4-hydroxylase: N234_20540.
* Phenyllactate <=> Phenylpyruvate. Phenyllactate + NADP+ <=> Phenylpyruvate + NADPH + H+ (R01371, EC 1.1.1.237). Catalysed by hydroxycarboxylate dehydrogenase B: N234_10685.
* Phenylethyl alcohol <=> Phenylacetaldehyde. Phenylethyl alcohol + NAD+ <=> Phenylacetaldehyde + NADH + H+ (R02611, EC 1.1.1.90). Catalysed by aryl-alcohol dehydrogenase: N234_37810, N234_37550.

Compounds on the reference map, across all species:
Pyruvate; Acetyl-CoA; Succinate; L-Phenylalanine; L-Tyrosine; Acetaldehyde; Succinyl-CoA; Fumarate; Phenylpyruvate; trans-Cinnamate; Benzoyl-CoA; Phenylacetyl-CoA; 2-Hydroxy-2,4-pentadienoate; Phenylacetaldehyde; 4-Hydroxyphenylacetate; 3-(2-Hydroxyphenyl)propanoate; trans-2-Hydroxycinnamate; alpha-Oxo-benzeneacetic acid; 3-Oxoadipyl-CoA; D-Phenylalanine; 2-Phenylacetamide; 2-Hydroxy-3-phenylpropenoate; N-Acetyl-L-phenylalanine; 4-Hydroxy-2-oxopentanoate; 3-(2,3-Dihydroxyphenyl)propanoate; Phenylacetylglutamine; 2-Hydroxy-6-oxonona-2,4-diene-1,9-dioate; Phenethylamine; 3-Hydroxyphenylacetate; Phenylacetylglycine; Phenyllactate; Phenylpropanoate; 2-Hydroxyphenylacetate; Phenylethyl alcohol; 2,6-Dihydroxyphenylacetate; Phenylacetic acid; 3-(3-Hydroxyphenyl)propanoic acid; cis-3-(Carboxy-ethyl)-3,5-cyclo-hexadiene-1,2-diol; trans-3-Hydroxycinnamate; cis-3-(3-Carboxyethenyl)-3,5-cyclohexadiene-1,2-diol; trans-2,3-Dihydroxycinnamate; 2-Hydroxy-6-ketononatrienedioate; 5-Carboxy-2-pentenoyl-CoA; (3S)-3-Hydroxyadipyl-CoA; Phenylglyoxylyl-CoA; 3-Oxo-5,6-dehydrosuberyl-CoA; 3-Oxo-5,6-dehydrosuberyl-CoA semialdehyde; 2-Oxepin-2(3H)-ylideneacetyl-CoA; 2-(1,2-Epoxy-1,2-dihydrophenyl)acetyl-CoA

The pathway described above: Phenylalanine metabolism - Ralstonia pickettii DTP0602
KEGG pathway rpj00360
Class: Metabolism > Amino acid metabolism

Modules complete in this genome:
* Trans-cinnamate degradation, trans-cinnamate => acetyl-CoA (M00545)

Related pathways:
* Glycolysis / Gluconeogenesis; Citrate cycle (TCA cycle); Tyrosine metabolism; Benzoate degradation; Phenylalanine, tyrosine and tryptophan biosynthesis; Styrene degradation
